Organism: Saccharothrix texasensis. Proteins placed by automatic annotation (unreviewed entries).

Member: cytochrome-c oxidase (EC 7.1.1.9). Genes: EDD40_1574 (A0A3N1H1E9), EDD40_3461 (A0A3N1H6R1)
  4 Fe(II)-[cytochrome c] + O2 + 8 H(+)(in) = 4 Fe(III)-[cytochrome c] + 2 H2O + 4 H(+)(out) [RHEA:11436]

Pathway: oxidative phosphorylation (energy metabolism) in Saccharothrix texasensis.
